Organism: Schizosaccharomyces japonicus yFS275. Proteins placed by automatic annotation (unreviewed entries).

Member: glutamate synthase (NADH) (EC 1.4.1.14). Genes: glt1 (SJAG_04054, B6K5S8)
  2 L-glutamate + NAD(+) = L-glutamine + 2-oxoglutarate + NADH + H(+) [RHEA:13753]

Pathway: nitrogen metabolism (energy metabolism) in Schizosaccharomyces japonicus yFS275.
